DUMP biosynthesis in Geodermatophilus siccatus

Class: Pyrimidine metabolism. Proteins placed by automatic annotation (unreviewed entries).

Sub-pathway: dUMP from dCTP
Step 1 of 1: dCTP deaminase (dUMP-forming) (EC 3.5.4.30). Genes: dcd (SAMN05660642_03745, A0A1G9XLR6)
  dCTP + 2 H2O = dUMP + NH4(+) + diphosphate [RHEA:19205]

Sub-pathway: dUMP from dCTP (dUTP route)
Step 2 of 2: dUTP diphosphatase (EC 3.6.1.23). Genes: dut (SAMN05660642_01902, A0A1G9RFI5)
  dUTP + H2O = dUMP + diphosphate + H(+) [RHEA:10248]
